Galactose metabolism in Lachnospiraceae nov ERR1022398
Subsystem of AGORA2 Lachnospiraceae nov ERR1022398, a genome-scale metabolic model of Lachnospiraceae nov ERR1022398, version 2.01. It holds 5 reactions and 6 genes.
Reactions are grouped by the subsystem they have in other AGORA2 strains.

- Galactitol 1-phosphate + Nicotinamide adenine dinucleotide <-> proton + Nicotinamide adenine dinucleotide - reduced + D-Tagatose 6-phosphate in the cytoplasm. Galactitol-1-phosphate dehydrogenase (EC 1.1.1.251), encoded by ERR1022398.contigs.RAST.CDS.2434.
- Water + Lactose -> D-Galactose + D-glucose in the cytoplasm. b-galactosidase (EC 3.2.1.23), encoded by ERR1022398.contigs.RAST.CDS.495 or ERR1022398.contigs.RAST.CDS.251.
- ATP + D-Galactose -> ADP + D-galactopyranose 1-phosphate + proton in the cytoplasm. Galactokinase (EC 2.7.1.6), encoded by ERR1022398.contigs.RAST.CDS.2064.
- D-galactopyranose 1-phosphate + proton + UTP <-> Diphosphate + UDP-D-galactose(2-) in the cytoplasm. Galactose-1-Phosphate Uridylyltransferase (EC 2.7.7.10, 2.7.7.64), encoded by ERR1022398.contigs.RAST.CDS.2065.
- UDPglucose <-> UDP-D-galactose(2-) in the cytoplasm. UDPglucose 4-Epimerase (EC 5.1.3.2), encoded by ERR1022398.contigs.RAST.CDS.84.